One subsystem of AGORA2 Micrococcus luteus ERR2221282, a genome-scale metabolic model of Micrococcus luteus ERR2221282, version 2.01: 17 reactions and 9 genes.
Reactions are grouped by the subsystem they have in other AGORA2 strains.

- Glyceraldehyde 3-phosphate + H+ + Pyruvate → CO2 + 1-deoxy-D-xylulose 5-phosphate in the cytoplasm. 1-deoxy-D-xylulose 5-phosphate synthase (EC 4.1.3.37), encoded by ERR2221282.contigs.RAST.CDS.1912.
- 1-deoxy-D-xylulose 5-phosphate + H+ + NADPH ⇌ 2-C-methyl-D-erythritol 4-phosphate + NADP+ in the cytoplasm. 1-deoxy-D-xylulose reductoisomerase, reversible (EC 1.1.1.267), encoded by ERR2221282.contigs.RAST.CDS.492.
- 2-C-methyl-D-erythritol 4-phosphate + CTP + H+ → 4-(cytidine 5-diphospho)-2-C-methyl-D-erythritol + Diphosphate in the cytoplasm. 2-C-methyl-D-erythritol 4-phosphate cytidylyltransferase (EC 2.7.7.60), no gene assigned.
- 4-(cytidine 5-diphospho)-2-C-methyl-D-erythritol + ATP → 2-phospho-4-(cytidine 5-diphospho)-2-C-methyl-D-erythritol + ADP + H+ in the cytoplasm. 4-(cytidine 5-diphospho)-2-C-methyl-D-erythritol kinase (EC 2.7.1.148), encoded by ERR2221282.contigs.RAST.CDS.1370.
- 2-phospho-4-(cytidine 5-diphospho)-2-C-methyl-D-erythritol → 2-C-methyl-D-erythritol 2,4-cyclodiphosphate + CMP in the cytoplasm. 2-C-methyl-D-erythritol 2,4-cyclodiphosphate synthase (EC 4.6.1.12), encoded by ERR2221282.contigs.RAST.CDS.808.
- 2-C-methyl-D-erythritol 2,4-cyclodiphosphate + NADH → 1-hydroxy-2-methyl-2-(E)-butenyl 4-diphosphate + H2O + NAD+ in the cytoplasm. 2C-methyl-D-erythritol 2,4 cyclodiphosphate dehydratase (EC 1.17.7.1), encoded by ERR2221282.contigs.RAST.CDS.490.
- 1-hydroxy-2-methyl-2-(E)-butenyl 4-diphosphate + H+ + NADH → Dimethylallyl diphosphate + H2O + NAD+ in the cytoplasm. 1-hydroxy-2-methyl-2-(E)-butenyl 4-diphosphate reductase (dmpp) (EC 1.17.1.2), encoded by ERR2221282.contigs.RAST.CDS.1963.
- 1-hydroxy-2-methyl-2-(E)-butenyl 4-diphosphate + H+ + NADPH ⇌ Dimethylallyl diphosphate + H2O + NADP+ in the cytoplasm. 4-hydroxy-3-methylbut-2-enyl diphosphate reductase (NADP), reversible (EC 1.17.1.2), encoded by ERR2221282.contigs.RAST.CDS.1963.
- 1-hydroxy-2-methyl-2-(E)-butenyl 4-diphosphate + H+ + NADH → H2O + Isopentenyl diphosphate + NAD+ in the cytoplasm. 1-hydroxy-2-methyl-2-(E)-butenyl 4-diphosphate reductase (ipdp) (EC 1.17.1.2), encoded by ERR2221282.contigs.RAST.CDS.1963.
- 2-trans,6-trans,10-trans-geranylgeranyl diphosphate(3-) + Isopentenyl diphosphate → all-trans-Pentaprenyl diphosphate + Diphosphate in the cytoplasm. geranylgeranyltranstransferase (EC 2.5.1.81), encoded by ERR2221282.contigs.RAST.CDS.396.
- Isopentenyl diphosphate + all-trans-Pentaprenyl diphosphate → all-trans-Hexaprenyl diphosphate + Diphosphate in the cytoplasm. trans-pentaprenyltranstransferase (EC 2.5.1.90), encoded by ERR2221282.contigs.RAST.CDS.396.
- all-trans-Hexaprenyl diphosphate + Isopentenyl diphosphate → all-trans-Heptaprenyl diphosphate + Diphosphate in the cytoplasm. trans-hexaprenyltranstransferase (EC 2.5.1.30), encoded by ERR2221282.contigs.RAST.CDS.396.
- all-trans-Heptaprenyl diphosphate + Isopentenyl diphosphate → all-trans-Octaprenyl diphosphate + Diphosphate in the cytoplasm. all-trans-Heptaprenyltransferase (EC 2.5.1.90), encoded by ERR2221282.contigs.RAST.CDS.396.
- 1-hydroxy-2-methyl-2-(E)-butenyl 4-diphosphate + H+ + NADPH → H2O + Isopentenyl diphosphate + NADP+ in the cytoplasm. isopentenyl-diphosphateNAD(P)+ oxidoreductase (EC 1.17.1.2), encoded by ERR2221282.contigs.RAST.CDS.1963.
- 2 2-trans,6-trans,10-trans-geranylgeranyl diphosphate(3-) ⇌ Prephytoene diphosphate + Diphosphate in the cytoplasm. geranylgeranyltransferase (EC 2.5.1.32), encoded by ERR2221282.contigs.RAST.CDS.281 or ERR2221282.contigs.RAST.CDS.282.
- Prephytoene diphosphate ⇌ Phytoene + Diphosphate in the cytoplasm. geranylgeranyltransferase (EC 2.5.1.32), encoded by ERR2221282.contigs.RAST.CDS.282 or ERR2221282.contigs.RAST.CDS.281.
- Prephytoene diphosphate ⇌ 15-cis-Phytoene + Diphosphate in the cytoplasm. geranylgeranyltransferase (EC 2.5.1.32), encoded by ERR2221282.contigs.RAST.CDS.282 or ERR2221282.contigs.RAST.CDS.281.

Genes: ERR2221282.contigs.RAST.CDS.1370, ERR2221282.contigs.RAST.CDS.1963, ERR2221282.contigs.RAST.CDS.492, ERR2221282.contigs.RAST.CDS.1912, ERR2221282.contigs.RAST.CDS.281, ERR2221282.contigs.RAST.CDS.282, ERR2221282.contigs.RAST.CDS.396, ERR2221282.contigs.RAST.CDS.490, ERR2221282.contigs.RAST.CDS.808

Subsystem: Terpenoid backbone biosynthesis